Pathway: Glycerophospholipid metabolism - Apibacter sp. B2966
KEGG pathway apib00564
Organism: Apibacter sp. B2966 (Prokaryotes > Bacteria > Bacteroidota > Apibacter)
Derived from the reference map by orthology, which does not show that the pathway is active here.
Class: Metabolism > Lipid metabolism

Phosphatidylethanolamine (PE) biosynthesis, PA => PS => PE (module M00093, complete in this genome):
Step 1: Phosphatidate => CDP-diacylglycerol. CTP + Phosphatidate <=> Diphosphate + CDP-diacylglycerol (R01799, EC 2.7.7.41). Catalysed by phosphatidate cytidylyltransferase: G8C43_09460.
Step 2: CDP-diacylglycerol => Phosphatidylserine. CDP-diacylglycerol + L-Serine <=> CMP + Phosphatidylserine (R01800, EC 2.7.8.8). Catalysed by CDP-diacylglycerol---serine O-phosphatidyltransferase: G8C43_07540.
Step 3: Phosphatidylserine => Phosphatidylethanolamine. Phosphatidylserine <=> Phosphatidylethanolamine + CO2 (R02055, EC 4.1.1.65). Catalysed by phosphatidylserine decarboxylase: G8C43_09465.

Further reactions:
  1,2-Diacyl-sn-glycerol => Phosphatidate. ATP + 1,2-Diacyl-sn-glycerol <=> ADP + Phosphatidate (R02240, EC 2.7.1.107). Catalysed by diacylglycerol kinase (ATP): G8C43_02645.
  sn-Glycero-3-phosphocholine => sn-Glycerol 3-phosphate + Choline. sn-Glycero-3-phosphocholine + H2O <=> Choline + sn-Glycerol 3-phosphate (R01030, EC 3.1.4.46). Catalysed by glycerophosphoryl diester phosphodiesterase: G8C43_06995.
  sn-Glycerol 3-phosphate <=> Glycerone phosphate. sn-Glycerol 3-phosphate + NAD+ <=> Glycerone phosphate + NADH + H+ (R00842, EC 1.1.1.94). Catalysed by glycerol-3-phosphate dehydrogenase (NAD(P)+): G8C43_08690.
  1-Acyl-sn-glycerol 3-phosphate => Phosphatidate. Phosphatidate + CoA <=> 1-Acyl-sn-glycerol 3-phosphate + Acyl-CoA (R02241, EC 2.3.1.51). Catalysed by 1-acyl-sn-glycerol-3-phosphate acyltransferase: G8C43_05090.
  Glycerone phosphate => sn-Glycerol 1-phosphate. sn-Glycerol 1-phosphate + NAD+ <=> Glycerone phosphate + NADH + H+ (R05679, EC 1.1.1.261). Catalysed by glycerol-1-phosphate dehydrogenase [NAD(P)+]: G8C43_09670.
  Glycerone phosphate => sn-Glycerol 1-phosphate. sn-Glycerol 1-phosphate + NADP+ <=> Glycerone phosphate + NADPH + H+ (R05680, EC 1.1.1.261). Catalysed by glycerol-1-phosphate dehydrogenase [NAD(P)+]: G8C43_09670.
  sn-Glycerol 3-phosphate <=> Glycerone phosphate. sn-Glycerol 3-phosphate + NADP+ <=> Glycerone phosphate + NADPH + H+ (R00844, EC 1.1.1.94). Catalysed by glycerol-3-phosphate dehydrogenase (NAD(P)+): G8C43_08690.
  sn-Glycerol 3-phosphate <=> Glycerone phosphate. sn-Glycerol 3-phosphate + FAD <=> Glycerone phosphate + FADH2 (R00848, EC 1.1.5.3). Catalysed by glycerol-3-phosphate dehydrogenase: G8C43_07005, glpA (G8C43_07025); glycerol-3-phosphate dehydrogenase subunit B: glpB (G8C43_07020); glycerol-3-phosphate dehydrogenase subunit C: glpC (G8C43_07015).
  sn-Glycero-3-phosphoethanolamine => Ethanolamine + sn-Glycerol 3-phosphate. sn-Glycero-3-phosphoethanolamine + H2O <=> Ethanolamine + sn-Glycerol 3-phosphate (R01470, EC 3.1.4.46). Catalysed by glycerophosphoryl diester phosphodiesterase: G8C43_06995.
  Phosphatidylglycerophosphate => Phosphatidylglycerol. Phosphatidylglycerophosphate + H2O <=> Phosphatidylglycerol + Orthophosphate (R02029, EC 3.1.3.27). Catalysed by phosphatidylglycerophosphatase C: G8C43_07310.
  Phosphatidylglycerol => Cardiolipin. 2 Phosphatidylglycerol <=> Cardiolipin + Glycerol (R07390, EC 2.7.8.-). Catalysed by cardiolipin synthase A/B: cls (G8C43_08595).

Modules complete in this genome:
  Phosphatidylethanolamine (PE) biosynthesis, PA => PS => PE (M00093)
